Pathway: Proteasome - Nocardioides piscis
KEGG pathway npi03050
Organism: Nocardioides piscis (Prokaryotes > Bacteria > Actinomycetota > Nocardioides)
Genes are placed on KEGG's reference pathway by orthology. The organism may not use every step.
Class: Genetic Information Processing > Folding, sorting and degradation

Genes
* arc (G7071_14900): proteasome ATPase [K13527]
* prcB (G7071_14875): proteasome subunit beta [K03433; EC 3.4.25.1]
